# Coenzyme metabolism > tetrahydrofolate metabolism > p-aminobenzoate biosynthesis > aminodeoxychorismate lyase

Organism: Anthoceros agrestis
Source: MapMan bin assignment (PLAZA 5.0)

Genes assigned to this bin (1):
- AagrBONN_evm.TU.Sc2ySwM_344.5306

Identifier: 7.5.1.2
Parent bin: Coenzyme metabolism > tetrahydrofolate metabolism > p-aminobenzoate biosynthesis
